Phenylalanine, tyrosine and tryptophan biosynthesis in Ornithorhynchus anatinus
Subsystem of Path2Models BMID000000141074, a genome-scale metabolic model of Ornithorhynchus anatinus. It holds 8 reactions and 4 genes.
The model assigns no subsystems; reactions are grouped by the KEGG pathway of their KEGG reaction, so a group may be only a fragment of its pathway. Arrows are two-way because the pipeline did not curate directions.

1. L-Phenylalanine:2-oxoglutarate aminotransferase, EC 2.6.1.1, 2.6.1.24, 2.6.1.42, 2.6.1.5, 2.6.1.57, 2.6.1.58, 2.6.1.60, 2.6.1.7, 2.6.1.9
   2-oxoglutarate + L-phenylalanine ⇌ keto-phenylpyruvate + L-glutamate  (intracellular)
   Genes: TAT or GOT2 or GOT1

2. L-tyrosine:2-oxoglutarate aminotransferase, EC 2.6.1.1, 2.6.1.5, 2.6.1.57, 2.6.1.9
   2-oxoglutarate + L-tyrosine zwitterion ⇌ 3-(4-hydroxyphenyl)pyruvate + L-glutamate  (intracellular)
   Genes: TAT or GOT2 or GOT1

3. L-Tyrosine:oxygen oxidoreductase (deaminating), EC 1.4.3.2
   H(+) + H2O + dioxygen + L-tyrosine zwitterion ⇌ H(+) + NH4(+) + 3-(4-hydroxyphenyl)pyruvate + hydrogen peroxide  (intracellular)
   Genes: GOT2 or GOT1 or TAT

4. L-tyrosine:pyruvate aminotransferase, EC 2.6.1.58
   pyruvate + L-tyrosine zwitterion ⇌ 3-(4-hydroxyphenyl)pyruvate + L-alanine zwitterion  (intracellular)
   Genes: GOT2 or GOT1 or TAT

5. L-phenylalanine:pyruvate aminotransferase, EC 2.6.1.58
   pyruvate + L-phenylalanine ⇌ keto-phenylpyruvate + L-alanine zwitterion  (intracellular)
   Genes: GOT2 or GOT1 or TAT

6. L-phenylalanine:NAD+ oxidoreductase (deaminating), EC 1.4.1.20, 1.4.1.9
   H2O + NAD(+) + L-phenylalanine ⇌ H(+) + NADH(2-) + NH4(+) + keto-phenylpyruvate  (intracellular)
   Genes: GOT2 or GOT1 or TAT

7. L-Phenylalanine:oxygen oxidoreductase (deaminating), EC 1.4.3.2
   H2O + dioxygen + L-phenylalanine ⇌ NH4(+) + keto-phenylpyruvate + hydrogen peroxide  (intracellular)
   Genes: GOT2 or GOT1 or TAT

8. L-Phenylalanine,tetrahydrobiopterin:oxygen oxidoreductase (4-hydroxylating), EC 1.14.16.1
   5,6,7,8-tetrahydrobiopterin + dioxygen + L-phenylalanine ⇌ H2O + D-erythro-7,8-dihydrobiopterin + L-tyrosine zwitterion  (intracellular)
   Genes: PAH

Genes: TAT, GOT2, GOT1, PAH